Organism: Setaria viridis
Source: MapMan bin assignment (PLAZA 5.0)

Genes assigned to this bin (4):
- LOC117833932 (small COPII coat GTPase SAR1A)
- LOC117857807 (small COPII coat GTPase SAR1A)
- LOC117857926 (small COPII coat GTPase SAR1A)
- LOC117850679 (small COPII coat GTPase SAR1A)

MapMan bin: Vesicle trafficking > ER export trafficking > Coat protein II (COPII) coatomer machinery > coat protein recruiting > small GTPase (Sar1)
Identifier: 22.1.1.2.1
Parent bin: Vesicle trafficking > ER export trafficking > Coat protein II (COPII) coatomer machinery > coat protein recruiting
